EMBL GEMs Legionella waltersii ATCC 51914: Fatty Acid Degradation
Organism: Legionella waltersii ATCC 51914
3 reactions and 4 genes.
The model file names no subsystems; reactions are grouped by the subsystem or pathway that their identifiers have in BiGG, VMH, KEGG or MetaCyc, so a group may be only a fragment of its pathway.

1. Acyl-CoA dehydrogenase (butanoyl-CoA), EC 1.3.99.2
   Crotonoyl-CoA + H+ + NADH → Butanoyl-CoA + NAD+  (cytosol)
   Genes: WP_058479191.1

2. Acyl-CoA dehydrogenase (hexanoyl-CoA), EC 1.3.1.44
   H+ + Trans-Hex-2-enoyl-CoA + NADH → Hexanoyl-CoA (n-C6:0CoA) + NAD+  (cytosol)
   Genes: WP_058479191.1 or WP_058480530.1

3. Fatty acid  CoA ligase  tetradecanoate
   ATP + CoA + Tetradecanoate (n-C14:0) → AMP + Diphosphate + Tetradecanoyl-CoA (n-C14:0CoA)  (cytosol)
   Genes: WP_058481296.1 or WP_058481297.1

Genes: WP_058479191.1, WP_058480530.1, WP_058481296.1, WP_058481297.1